Purine metabolism - Anaerocellum diazotrophicum
KEGG pathway cdia00230
Organism: Anaerocellum diazotrophicum (Prokaryotes > Bacteria > other Bacillota > Caldicellulosiruptor)
Derived from the reference map by orthology, which does not show that the pathway is active here.
Only part of this genome's gene assignments is listed here.
Class: Metabolism > Nucleotide metabolism

## De novo purine biosynthesis, PRPP + glutamine => IMP (module M00048, complete in this genome)
1) 5-Phospho-alpha-D-ribose 1-diphosphate + L-Glutamine => 5-Phosphoribosylamine. 5-Phosphoribosylamine + Diphosphate + L-Glutamate <=> L-Glutamine + 5-Phospho-alpha-D-ribose 1-diphosphate + H2O (R01072, EC 2.4.2.14). Catalysed by amidophosphoribosyltransferase: purF (CaldiYA01_10710).
2) 5-Phosphoribosylamine => 5'-Phosphoribosylglycinamide. ATP + 5-Phosphoribosylamine + Glycine <=> ADP + Orthophosphate + 5'-Phosphoribosylglycinamide (R04144, EC 6.3.4.13). Catalysed by phosphoribosylamine---glycine ligase: purD (CaldiYA01_10750).
3) 5'-Phosphoribosylglycinamide => 5'-Phosphoribosyl-N-formylglycinamide. 10-Formyltetrahydrofolate + 5'-Phosphoribosylglycinamide <=> Tetrahydrofolate + 5'-Phosphoribosyl-N-formylglycinamide (R04325, EC 2.1.2.2). Catalysed by phosphoribosylglycinamide formyltransferase 1: PurN (CaldiYA01_10730).
4) 5'-Phosphoribosyl-N-formylglycinamide => 2-(Formamido)-N1-(5'-phosphoribosyl)acetamidine. ATP + 5'-Phosphoribosyl-N-formylglycinamide + L-Glutamine + H2O <=> ADP + Orthophosphate + 2-(Formamido)-N1-(5'-phosphoribosyl)acetamidine + L-Glutamate (R04463, EC 6.3.5.3). Catalysed by phosphoribosylformylglycinamidine synthase subunit PurS: purS (CaldiYA01_10680); phosphoribosylformylglycinamidine synthase subunit PurQ / glutaminase: purQ (CaldiYA01_10690); phosphoribosylformylglycinamidine synthase subunit PurL: purL (CaldiYA01_10700).
5) 2-(Formamido)-N1-(5'-phosphoribosyl)acetamidine => Aminoimidazole ribotide. ATP + 2-(Formamido)-N1-(5'-phosphoribosyl)acetamidine <=> ADP + Orthophosphate + Aminoimidazole ribotide (R04208, EC 6.3.3.1). Catalysed by phosphoribosylformylglycinamidine cyclo-ligase: purM (CaldiYA01_10720).
6) Aminoimidazole ribotide => 5-Carboxyamino-1-(5-phospho-D-ribosyl)imidazole. ATP + Aminoimidazole ribotide + HCO3- <=> ADP + Orthophosphate + 5-Carboxyamino-1-(5-phospho-D-ribosyl)imidazole (R07404, EC 6.3.4.18). Catalysed by 5-(carboxyamino)imidazole ribonucleotide synthase: purK (CaldiYA01_13290).
7) 5-Carboxyamino-1-(5-phospho-D-ribosyl)imidazole <=> 1-(5-Phospho-D-ribosyl)-5-amino-4-imidazolecarboxylate (R07405, EC 5.4.99.18). Catalysed by 5-(carboxyamino)imidazole ribonucleotide mutase: purE (CaldiYA01_13280).
8) 1-(5-Phospho-D-ribosyl)-5-amino-4-imidazolecarboxylate <=> 1-(5'-Phosphoribosyl)-5-amino-4-(N-succinocarboxamide)-imidazole. ATP + 1-(5-Phospho-D-ribosyl)-5-amino-4-imidazolecarboxylate + L-Aspartate <=> ADP + Orthophosphate + 1-(5'-Phosphoribosyl)-5-amino-4-(N-succinocarboxamide)-imidazole (R04591, EC 6.3.2.6). Catalysed by phosphoribosylaminoimidazole-succinocarboxamide synthase: purC (CaldiYA01_10670).
9) 1-(5'-Phosphoribosyl)-5-amino-4-(N-succinocarboxamide)-imidazole <=> 1-(5'-Phosphoribosyl)-5-amino-4-imidazolecarboxamide. 1-(5'-Phosphoribosyl)-5-amino-4-(N-succinocarboxamide)-imidazole <=> Fumarate + 1-(5'-Phosphoribosyl)-5-amino-4-imidazolecarboxamide (R04559, EC 4.3.2.2). Catalysed by adenylosuccinate lyase: CaldiYA01_13770.
10) 1-(5'-Phosphoribosyl)-5-amino-4-imidazolecarboxamide => 1-(5'-Phosphoribosyl)-5-formamido-4-imidazolecarboxamide. 10-Formyltetrahydrofolate + 1-(5'-Phosphoribosyl)-5-amino-4-imidazolecarboxamide <=> Tetrahydrofolate + 1-(5'-Phosphoribosyl)-5-formamido-4-imidazolecarboxamide (R04560, EC 2.1.2.3). Catalysed by phosphoribosylaminoimidazolecarboxamide formyltransferase / IMP cyclohydrolase: purH (CaldiYA01_10740).
11) 1-(5'-Phosphoribosyl)-5-formamido-4-imidazolecarboxamide <=> IMP. IMP + H2O <=> 1-(5'-Phosphoribosyl)-5-formamido-4-imidazolecarboxamide (R01127, EC 3.5.4.10). Catalysed by phosphoribosylaminoimidazolecarboxamide formyltransferase / IMP cyclohydrolase: purH.

## Guanine ribonucleotide biosynthesis, IMP => GDP,GTP (module M00050, partly present)
1) IMP => Xanthosine 5'-phosphate. IMP + NAD+ + H2O <=> Xanthosine 5'-phosphate + NADH + H+ (R01130, EC 1.1.1.205). Catalysed by IMP dehydrogenase: guaB (CaldiYA01_08940).
2) Xanthosine 5'-phosphate => GMP. ATP + Xanthosine 5'-phosphate + Ammonia <=> AMP + Diphosphate + GMP (R01230, EC 6.3.5.2). Catalysed by GMP synthase (glutamine-hydrolysing): guaA (CaldiYA01_10870). Alternatively: ATP + Xanthosine 5'-phosphate + L-Glutamine + H2O <=> AMP + Diphosphate + GMP + L-Glutamate (R01231, EC 6.3.5.2). Catalysed by GMP synthase (glutamine-hydrolysing): guaA.
3) GMP <=> GDP. ATP + GMP <=> ADP + GDP (R00332, EC 2.7.4.8). Catalysed by guanylate kinase: gmk (CaldiYA01_14750).
4) GDP <=> GTP. Reaction R00330.

## Adenine ribonucleotide biosynthesis, IMP => ADP,ATP (module M00049, partly present)
1) IMP => N6-(1,2-Dicarboxyethyl)-AMP. GTP + IMP + L-Aspartate <=> GDP + Orthophosphate + N6-(1,2-Dicarboxyethyl)-AMP (R01135, EC 6.3.4.4). Catalysed by adenylosuccinate synthase: purA (CaldiYA01_00220).
2) N6-(1,2-Dicarboxyethyl)-AMP => AMP. N6-(1,2-Dicarboxyethyl)-AMP <=> Fumarate + AMP (R01083, EC 4.3.2.2). Catalysed by adenylosuccinate lyase: CaldiYA01_13770.
3) AMP <=> ADP. ATP + AMP <=> 2 ADP (R00127, EC 2.7.4.3). Catalysed by adenylate kinase: CaldiYA01_08150.
4) ADP <=> ATP. Reaction R00331.

## Further reactions
* Adenosine => Inosine. Adenosine + H2O <=> Inosine + Ammonia (R01560, EC 3.5.4.4). Catalysed by purine-nucleoside/S-methyl-5'-thioadenosine phosphorylase / adenosine deaminase: CaldiYA01_10300.
* Inosine <=> Hypoxanthine. Inosine + Orthophosphate <=> Hypoxanthine + alpha-D-Ribose 1-phosphate (R01863, EC 2.4.2.1). Catalysed by purine-nucleoside phosphorylase: punA (CaldiYA01_07630); purine-nucleoside/S-methyl-5'-thioadenosine phosphorylase / adenosine deaminase: CaldiYA01_10300.
* Guanosine <=> Guanine. Guanosine + Orthophosphate <=> Guanine + alpha-D-Ribose 1-phosphate (R02147, EC 2.4.2.1). Catalysed by purine-nucleoside phosphorylase: punA; purine-nucleoside/S-methyl-5'-thioadenosine phosphorylase / adenosine deaminase: CaldiYA01_10300.
* D-Ribose 5-phosphate => 5-Phospho-alpha-D-ribose 1-diphosphate. ATP + D-Ribose 5-phosphate <=> AMP + 5-Phospho-alpha-D-ribose 1-diphosphate (R01049, EC 2.7.6.1). Catalysed by ribose-phosphate pyrophosphokinase: prsA (CaldiYA01_18180).
* 1-(5'-Phosphoribosyl)-5-amino-4-imidazolecarboxamide <=> 5-Amino-4-imidazolecarboxyamide. 1-(5'-Phosphoribosyl)-5-amino-4-imidazolecarboxamide + Diphosphate <=> 5-Amino-4-imidazolecarboxyamide + 5-Phospho-alpha-D-ribose 1-diphosphate (R04378, EC 2.4.2.7). Catalysed by adenine phosphoribosyltransferase: apt (CaldiYA01_06060).
* Hypoxanthine => IMP. IMP + Diphosphate <=> Hypoxanthine + 5-Phospho-alpha-D-ribose 1-diphosphate (R01132, EC 2.4.2.8). Catalysed by hypoxanthine phosphoribosyltransferase: hprT (CaldiYA01_18130).
* Adenine <=> Deoxyadenosine. Deoxyadenosine + Orthophosphate <=> Adenine + 2-Deoxy-D-ribose 1-phosphate (R02557, EC 2.4.2.1). Catalysed by purine-nucleoside phosphorylase: punA.
* dAMP <=> dADP. ATP + dAMP <=> ADP + dADP (R01547, EC 2.7.4.3). Catalysed by adenylate kinase: CaldiYA01_08150.
* Deoxyinosine <=> Hypoxanthine. Deoxyinosine + Orthophosphate <=> Hypoxanthine + 2-Deoxy-D-ribose 1-phosphate (R02748, EC 2.4.2.1). Catalysed by purine-nucleoside phosphorylase: punA.
* AMP <=> Adenine. AMP + Diphosphate <=> Adenine + 5-Phospho-alpha-D-ribose 1-diphosphate (R00190, EC 2.4.2.7). Catalysed by adenine phosphoribosyltransferase: apt.
* Adenosine <=> Adenine. Adenosine + Orthophosphate <=> Adenine + alpha-D-Ribose 1-phosphate (R01561, EC 2.4.2.1). Catalysed by purine-nucleoside phosphorylase: punA; purine-nucleoside/S-methyl-5'-thioadenosine phosphorylase / adenosine deaminase: CaldiYA01_10300.
* Xanthine => Xanthosine 5'-phosphate. Xanthosine 5'-phosphate + Diphosphate <=> Xanthine + 5-Phospho-alpha-D-ribose 1-diphosphate (R02142, EC 2.4.2.8). Catalysed by hypoxanthine phosphoribosyltransferase: hprT.
* Xanthosine <=> Xanthine. Xanthosine + Orthophosphate <=> Xanthine + alpha-D-Ribose 1-phosphate (R02297, EC 2.4.2.1). Catalysed by purine-nucleoside phosphorylase: punA.
* P1,P4-Bis(5'-adenosyl)tetraphosphate => ADP. P1,P4-Bis(5'-adenosyl)tetraphosphate + H2O <=> 2 ADP (R00125, EC 3.6.1.41). Catalysed by bis(5'-nucleosyl)-tetraphosphatase (symmetrical): CaldiYA01_12570.
* ATP => AMP. ATP + H2O <=> AMP + Diphosphate (R00087, EC 3.6.1.9). Catalysed by nucleoside triphosphate diphosphatase: CaldiYA01_18070.
* ATP => dATP. ATP + Formate <=> dATP + CO2 + H2O (R11634, EC 1.1.98.6). Catalysed by ribonucleoside-triphosphate reductase (formate): CaldiYA01_19040.
* Guanine => GMP. GMP + Diphosphate <=> Guanine + 5-Phospho-alpha-D-ribose 1-diphosphate (R01229, EC 2.4.2.8). Catalysed by hypoxanthine phosphoribosyltransferase: hprT.
* dGTP => dGMP. dGTP + H2O <=> dGMP + Diphosphate (R01855, EC 3.6.1.-). Catalysed by XTP/dITP diphosphohydrolase: CaldiYA01_16340.
* dGMP <=> dGDP. ATP + dGMP <=> ADP + dGDP (R02090, EC 2.7.4.8). Catalysed by guanylate kinase: gmk.
* N6-Succino-2-amino-2'-deoxyadenylate => dZMP. N6-Succino-2-amino-2'-deoxyadenylate <=> dZMP + Fumarate (R12851, EC 4.3.2.2). Catalysed by adenylosuccinate lyase: CaldiYA01_13770.
* dZMP => dZDP. dZMP + ATP <=> dZDP + ADP (R12852, EC 2.7.4.8). Catalysed by guanylate kinase: gmk.
* Deoxyguanosine <=> Guanine. Deoxyguanosine + Orthophosphate <=> Guanine + 2-Deoxy-D-ribose 1-phosphate (R01969, EC 2.4.2.1). Catalysed by purine-nucleoside phosphorylase: punA.
* dGTP => Deoxyguanosine. dGTP + H2O <=> Deoxyguanosine + Triphosphate (R01856, EC 3.1.5.1). Catalysed by dGTPase: CaldiYA01_17390.
* GTP => GMP. GTP + H2O <=> GMP + Diphosphate (R00426, EC 3.6.1.9). Catalysed by nucleoside triphosphate diphosphatase: CaldiYA01_18070.
* GTP => Guanosine 3'-diphosphate 5'-triphosphate. ATP + GTP <=> AMP + Guanosine 3'-diphosphate 5'-triphosphate (R00429, EC 2.7.6.5). Catalysed by GTP diphosphokinase / guanosine-3',5'-bis(diphosphate) 3'-diphosphatase: relA (CaldiYA01_06070).
* Guanosine 3'-diphosphate 5'-triphosphate <=> Guanosine 3',5'-bis(diphosphate). Guanosine 3'-diphosphate 5'-triphosphate + H2O <=> Guanosine 3',5'-bis(diphosphate) + Orthophosphate (R03409, EC 3.6.1.11, 3.6.1.40). Catalysed by exopolyphosphatase / guanosine-5'-triphosphate,3'-diphosphate pyrophosphatase: CaldiYA01_22000.
* Guanosine 3',5'-bis(diphosphate) <=> GDP. Guanosine 3',5'-bis(diphosphate) + H2O <=> GDP + Diphosphate (R00336, EC 3.1.7.2). Catalysed by GTP diphosphokinase / guanosine-3',5'-bis(diphosphate) 3'-diphosphatase: relA.
* GTP => dGTP. GTP + Formate <=> dGTP + CO2 + H2O (R11633, EC 1.1.98.6). Catalysed by ribonucleoside-triphosphate reductase (formate): CaldiYA01_19040.
* ITP => IMP. ITP + H2O <=> IMP + Diphosphate (R00720, EC 3.6.1.66). Catalysed by XTP/dITP diphosphohydrolase: CaldiYA01_16340; nucleoside triphosphate diphosphatase: CaldiYA01_18070.
* ADP-ribose => D-Ribose 5-phosphate. ADP-ribose + H2O <=> AMP + D-Ribose 5-phosphate (R01054, EC 3.6.1.13, 3.6.1.-). Catalysed by ADP-ribose diphosphatase: CaldiYA01_11640.
* alpha-D-Ribose 1-phosphate <=> D-Ribose 5-phosphate (R01057, EC 5.4.2.7). Catalysed by phosphopentomutase: deoB (CaldiYA01_07620).
* XTP => Xanthosine 5'-phosphate. XTP + H2O <=> Xanthosine 5'-phosphate + Diphosphate (R02720, EC 3.6.1.66). Catalysed by XTP/dITP diphosphohydrolase: CaldiYA01_16340.
* dITP => 2'-Deoxyinosine 5'-phosphate. dITP + H2O <=> 2'-Deoxyinosine 5'-phosphate + Diphosphate (R03531, EC 3.6.1.66). Catalysed by XTP/dITP diphosphohydrolase: CaldiYA01_16340.
* 2',3'-Cyclic AMP => 3'-AMP. 2',3'-Cyclic AMP + H2O <=> 3'-AMP (R03537, EC 3.1.4.16). Catalysed by 2',3'-cyclic-nucleotide 2'-phosphodiesterase: CaldiYA01_15130.
* 2',3'-Cyclic GMP => Guanosine 3'-phosphate. 2',3'-Cyclic GMP + H2O <=> Guanosine 3'-phosphate (R05135, EC 3.1.4.16). Catalysed by 2',3'-cyclic-nucleotide 2'-phosphodiesterase: CaldiYA01_15130.
* Sulfate => Adenylyl sulfate. ATP + Sulfate <=> Diphosphate + Adenylyl sulfate (R00529, EC 2.7.7.4). Catalysed by sulfate adenylyltransferase subunit 1: cysN (CaldiYA01_13130); sulfate adenylyltransferase subunit 2: cysD (CaldiYA01_13140).

## Modules complete in this genome
* De novo purine biosynthesis, PRPP + glutamine => IMP (M00048)
* PRPP biosynthesis, ribose-5P => PRPP (M00005)
